A KEGG organism pathway
Organism: Geotalea uraniireducens (Prokaryotes > Bacteria > Thermodesulfobacteriota > Geotalea)
Projected from a reference pathway through KEGG orthologs, so not all of it need apply to this organism.

[Reaction sequence 1 (genes listed for only part of it)]
1. Propanoyl-CoA => (S)-Methylmalonyl-CoA. Reaction R01859. No gene is listed for this step.
2. (S)-Methylmalonyl-CoA <=> (R)-Methylmalonyl-CoA. (R)-Methylmalonyl-CoA <=> (S)-Methylmalonyl-CoA (R02765, EC 5.1.99.1). Catalysed by methylmalonyl-CoA/ethylmalonyl-CoA epimerase: Gura_0655.
3. (R)-Methylmalonyl-CoA <=> Succinyl-CoA (R00833, EC 5.4.99.2). Catalysed by methylmalonyl-CoA mutase, N-terminal domain: Gura_0654, Gura_3481; methylmalonyl-CoA mutase, C-terminal domain: Gura_2026, Gura_3482.

[Further reactions]
- L-Leucine <=> 4-Methyl-2-oxopentanoate. L-Leucine + 2-Oxoglutarate <=> 4-Methyl-2-oxopentanoate + L-Glutamate (R01090, EC 2.6.1.42). Catalysed by branched-chain amino acid aminotransferase: Gura_3951.
- Enzyme N6-(dihydrolipoyl)lysine => Enzyme N6-(lipoyl)lysine. Enzyme N6-(dihydrolipoyl)lysine + NAD+ <=> Enzyme N6-(lipoyl)lysine + NADH + H+ (R07618, EC 1.8.1.4). Catalysed by dihydrolipoyl dehydrogenase: Gura_1264.
- (S)-2-Methylbutanoyl-CoA => 2-Methylbut-2-enoyl-CoA. (S)-2-Methylbutanoyl-CoA + Acceptor <=> 2-Methylbut-2-enoyl-CoA + Reduced acceptor (R03172, EC 1.3.8.1). Catalysed by butyryl-CoA dehydrogenase: Gura_3040.
- 2-Methylacetoacetyl-CoA => Propanoyl-CoA + Acetyl-CoA. Propanoyl-CoA + Acetyl-CoA <=> CoA + 2-Methylacetoacetyl-CoA (R00927, EC 2.3.1.16). Catalysed by acetyl-CoA acyltransferase: Gura_1592.
- Acetyl-CoA <=> Acetoacetyl-CoA. 2 Acetyl-CoA <=> CoA + Acetoacetyl-CoA (R00238, EC 2.3.1.16, 2.3.1.9). Catalysed by acetyl-CoA C-acetyltransferase: Gura_3043, Gura_4354; acetyl-CoA acyltransferase: Gura_1592.
- 2-Methylpropanoyl-CoA => 2-Methylprop-2-enoyl-CoA. 2-Methylpropanoyl-CoA + Acceptor <=> 2-Methylprop-2-enoyl-CoA + Reduced acceptor (R02661, EC 1.3.8.1). Catalysed by butyryl-CoA dehydrogenase: Gura_3040.
- (S)-3-Hydroxyisobutyrate <=> (S)-Methylmalonate semialdehyde. (S)-3-Hydroxyisobutyrate + NAD+ <=> (S)-Methylmalonate semialdehyde + NADH + H+ (R05066, EC 1.1.1.31). Catalysed by 3-hydroxyisobutyrate dehydrogenase: Gura_2805.
- Acetoacetate <=> Acetoacetyl-CoA. Succinyl-CoA + Acetoacetate <=> Succinate + Acetoacetyl-CoA (R00410, EC 2.8.3.5). Catalysed by 3-oxoacid CoA-transferase subunit A: Gura_4356; 3-oxoacid CoA-transferase subunit B: Gura_4355.
- L-Valine <=> 3-Methyl-2-oxobutanoic acid. L-Valine + 2-Oxoglutarate <=> 3-Methyl-2-oxobutanoic acid + L-Glutamate (R01214, EC 2.6.1.42). Catalysed by branched-chain amino acid aminotransferase: Gura_3951.
- L-Isoleucine <=> (S)-3-Methyl-2-oxopentanoic acid. L-Isoleucine + 2-Oxoglutarate <=> (S)-3-Methyl-2-oxopentanoic acid + L-Glutamate (R02199, EC 2.6.1.42). Catalysed by branched-chain amino acid aminotransferase: Gura_3951.
- L-3-Aminoisobutanoate <=> (S)-Methylmalonate semialdehyde. L-3-Aminoisobutanoate + 2-Oxoglutarate <=> (S)-Methylmalonate semialdehyde + L-Glutamate (R04188, EC 2.6.1.22). Catalysed by 4-aminobutyrate aminotransferase / (S)-3-amino-2-methylpropionate transaminase / 5-aminovalerate transaminase: Gura_0119.

This pathway is Valine, leucine and isoleucine degradation - Geotalea uraniireducens.
KEGG pathway gur00280
Class: Metabolism > Amino acid metabolism
